Organism: Phytomonospora endophytica. Proteins placed by automatic annotation (unreviewed entries).

Sub-pathway: IMP from 5-formamido-1-(5-phospho-D-ribosyl)imidazole-4-carboxamide
Step 1 of 1: IMP cyclohydrolase (EC 3.5.4.10); phosphoribosylaminoimidazolecarboxamide formyltransferase (EC 2.1.2.3). Genes: purH (HNR73_004424, A0A841FNV5)
  IMP + H2O = 5-formamido-1-(5-phospho-D-ribosyl)imidazole-4-carboxamide [RHEA:18445]
  (6R)-10-formyltetrahydrofolate + 5-amino-1-(5-phospho-beta-D-ribosyl)imidazole-4-carboxamide = 5-formamido-1-(5-phospho-D-ribosyl)imidazole-4-carboxamide + (6S)-5,6,7,8-tetrahydrofolate [RHEA:22192]

Sub-pathway: N(1)-(5-phospho-D-ribosyl)glycinamide from 5-phospho-alpha-D-ribose 1-diphosphate
Step 1 of 2: amidophosphoribosyltransferase (EC 2.4.2.14). Genes: purF (HNR73_003382, A0A841FID9)
  5-phospho-beta-D-ribosylamine + L-glutamate + diphosphate = 5-phospho-alpha-D-ribose 1-diphosphate + L-glutamine + H2O [RHEA:14905]
Step 2 of 2: phosphoribosylamine--glycine ligase (EC 6.3.4.13). Genes: purD (HNR73_007798, A0A841G566)
  5-phospho-beta-D-ribosylamine + glycine + ATP = N(1)-(5-phospho-beta-D-ribosyl)glycinamide + ADP + phosphate + H(+) [RHEA:17453]

Sub-pathway: N(2)-formyl-N(1)-(5-phospho-D-ribosyl)glycinamide from N(1)-(5-phospho-D-ribosyl)glycinamide (10-formyl THF route)
Step 1 of 1: phosphoribosylglycinamide formyltransferase 1 (EC 2.1.2.2). Genes: purN (HNR73_004423, A0A841FSN7)
  N(1)-(5-phospho-beta-D-ribosyl)glycinamide + (6R)-10-formyltetrahydrofolate = N(2)-formyl-N(1)-(5-phospho-beta-D-ribosyl)glycinamide + (6S)-5,6,7,8-tetrahydrofolate + H(+) [RHEA:15053]

Sub-pathway: 5-amino-1-(5-phospho-D-ribosyl)imidazole from N(2)-formyl-N(1)-(5-phospho-D-ribosyl)glycinamide
Step 1 of 2: phosphoribosylformylglycinamidine synthase (EC 6.3.5.3). Genes: purS (HNR73_007806, A0A841G2P4), purL (HNR73_007808, A0A841G577)
  N(2)-formyl-N(1)-(5-phospho-beta-D-ribosyl)glycinamide + L-glutamine + ATP + H2O = 2-formamido-N(1)-(5-O-phospho-beta-D-ribosyl)acetamidine + L-glutamate + ADP + phosphate + H(+) [RHEA:17129]
Step 1 of 2: phosphoribosylformylglycinamidine synthase (EC 6.3.5.3); glutaminase (EC 3.5.1.2). Genes: purQ (HNR73_007807, A0A841G1W0)
  N(2)-formyl-N(1)-(5-phospho-beta-D-ribosyl)glycinamide + L-glutamine + ATP + H2O = 2-formamido-N(1)-(5-O-phospho-beta-D-ribosyl)acetamidine + L-glutamate + ADP + phosphate + H(+) [RHEA:17129]
  L-glutamine + H2O = L-glutamate + NH4(+) [RHEA:15889]
Step 2 of 2: phosphoribosylformylglycinamidine cyclo-ligase (EC 6.3.3.1). Genes: purM (HNR73_003383, A0A841FH35)
  2-formamido-N(1)-(5-O-phospho-beta-D-ribosyl)acetamidine + ATP = 5-amino-1-(5-phospho-beta-D-ribosyl)imidazole + ADP + phosphate + H(+) [RHEA:23032]

Sub-pathway: 5-amino-1-(5-phospho-D-ribosyl)imidazole-4-carboxylate from 5-amino-1-(5-phospho-D-ribosyl)imidazole (N5-CAIR route)
Step 1 of 2: 5-(carboxyamino)imidazole ribonucleotide synthase (EC 6.3.4.18). Genes: purK (HNR73_001113, A0A841FAI1)
  5-amino-1-(5-phospho-beta-D-ribosyl)imidazole + hydrogencarbonate + ATP = 5-carboxyamino-1-(5-phospho-D-ribosyl)imidazole + ADP + phosphate + 2 H(+) [RHEA:19317]
Step 2 of 2: 5-(carboxyamino)imidazole ribonucleotide mutase (EC 5.4.99.18). Genes: purE (HNR73_001112, A0A841FCX1)
  5-carboxyamino-1-(5-phospho-D-ribosyl)imidazole + H(+) = 5-amino-1-(5-phospho-D-ribosyl)imidazole-4-carboxylate [RHEA:13193]

Sub-pathway: 5-amino-1-(5-phospho-D-ribosyl)imidazole-4-carboxamide from 5-amino-1-(5-phospho-D-ribosyl)imidazole-4-carboxylate
Step 1 of 2: phosphoribosylaminoimidazolesuccinocarboxamide synthase (EC 6.3.2.6). Genes: purC (HNR73_003899, A0A841FFD4)
  5-amino-1-(5-phospho-D-ribosyl)imidazole-4-carboxylate + L-aspartate + ATP = (2S)-2-[5-amino-1-(5-phospho-beta-D-ribosyl)imidazole-4-carboxamido]succinate + ADP + phosphate + 2 H(+) [RHEA:22628]
Step 2 of 2: adenylosuccinate lyase (EC 4.3.2.2). Genes: HNR73_007799 (A0A841G752)
  N(6)-(1,2-dicarboxyethyl)-AMP = fumarate + AMP [RHEA:16853]
  (2S)-2-[5-amino-1-(5-phospho-beta-D-ribosyl)imidazole-4-carboxamido]succinate = 5-amino-1-(5-phospho-beta-D-ribosyl)imidazole-4-carboxamide + fumarate [RHEA:23920]

Sub-pathway: formate from 10-formyl-5,6,7,8-tetrahydrofolate
Step 1 of 1: formyltetrahydrofolate deformylase (EC 3.5.1.10). Genes: purU (HNR73_000363, A0A841F6G1)
  (6R)-10-formyltetrahydrofolate + H2O = (6S)-5,6,7,8-tetrahydrofolate + formate + H(+) [RHEA:19833]

Pathway: IMP biosynthesis via de novo pathway (purine metabolism) in Phytomonospora endophytica.
